Purine and Pyrimidine Biosynthesis in Aestuariibacter salexigens DSM 15300
Subsystem of EMBL GEMs Aestuariibacter salexigens DSM 15300, a genome-scale metabolic model of Aestuariibacter salexigens DSM 15300. It holds 23 reactions and 20 genes.
The model file names no subsystems; reactions are grouped by the subsystem or pathway that their identifiers have in BiGG, VMH, KEGG or MetaCyc, so a group may be only a fragment of its pathway.

1. Adenylosuccinate synthase (ADSS), EC 6.3.4.4
   L-Aspartate + GTP + IMP => N6-(1,2-Dicarboxyethyl)-AMP + GDP + 2 H+ + Phosphate  (cytosol)
   Genes: WP_026376420.1

2. Adenylsuccinate lyase (ADSL1r), EC 4.3.2.2
   N6-(1,2-Dicarboxyethyl)-AMP <=> AMP + Fumarate  (cytosol)
   Genes: WP_026375183.1

3. Adenylosuccinate lyase (ADSL2r), EC 4.3.2.2
   (S)-2-[5-Amino-1-(5-phospho-D-ribosyl)imidazole-4-carboxamido]succinate <=> 5-Amino-1-(5-Phospho-D-ribosyl)imidazole-4-carboxamide + Fumarate  (cytosol)
   Genes: WP_026375183.1

4. Phosphoribosylaminoimidazolecarboxamide formyltransferase (AICART), EC 2.1.2.3
   10-Formyltetrahydrofolate + 5-Amino-1-(5-Phospho-D-ribosyl)imidazole-4-carboxamide <=> 5-Formamido-1-(5-phospho-D-ribosyl)imidazole-4-carboxamide + 5,6,7,8-Tetrahydrofolate  (cytosol)
   Genes: WP_026376202.1

5. IMP cyclohydrolase (IMPC), EC 3.5.4.10
   H2O + IMP <=> 5-Formamido-1-(5-phospho-D-ribosyl)imidazole-4-carboxamide  (cytosol)
   Genes: WP_026376202.1

6. Phosphoribosylglycinamide formyltransferase (GARFT), EC 2.1.2.2
   10-Formyltetrahydrofolate + N1-(5-Phospho-D-ribosyl)glycinamide <=> N2-Formyl-N1-(5-phospho-D-ribosyl)glycinamide + H+ + 5,6,7,8-Tetrahydrofolate  (cytosol)
   Genes: WP_026374991.1

7. Phosphoribosylformylglycinamidine synthase (PRFGS), EC 6.3.5.3
   ATP + N2-Formyl-N1-(5-phospho-D-ribosyl)glycinamide + L-Glutamine + H2O => ADP + 2-(Formamido)-N1-(5-phospho-D-ribosyl)acetamidine + L-Glutamate + H+ + Phosphate  (cytosol)
   Genes: WP_026375666.1

8. Phosphoribosylaminoimidazole synthase (PRAIS), EC 6.3.3.1
   ATP + 2-(Formamido)-N1-(5-phospho-D-ribosyl)acetamidine => ADP + 5-amino-1-(5-phospho-D-ribosyl)imidazole + 2 H+ + Phosphate  (cytosol)
   Genes: WP_026374990.1

9. Phosphoribosylaminoimidazole carboxylase (AIRC2), EC 6.3.4.18
   5-amino-1-(5-phospho-D-ribosyl)imidazole + ATP + Bicarbonate => 5-phosphoribosyl-5-carboxyaminoimidazole + ADP + H+ + Phosphate  (cytosol)
   Genes: WP_026376425.1

10. Phosphoribosylaminoimidazole carboxylase (mutase rxn) (AIRC3), EC 5.4.99.18
   5-amino-1-(5-phospho-D-ribosyl)imidazole-4-carboxylate <=> 5-phosphoribosyl-5-carboxyaminoimidazole  (cytosol)
   Genes: WP_026376426.1

11. Aspartate carbamoyltransferase (ASPCT), EC 2.1.3.2
   L-Aspartate + Carbamoyl phosphate => N-Carbamoyl-L-aspartate + H+ + Phosphate  (cytosol)
   Genes: WP_034475190.1

12. Dihydroorotase (DHORTS), EC 3.5.2.3
   (S)-Dihydroorotate + H2O <=> N-Carbamoyl-L-aspartate + H+  (cytosol)
   Genes: WP_026374538.1 or WP_026376723.1

13. CTP synthase (glutamine) (CTPS2), EC 6.3.4.2
   ATP + L-Glutamine + H2O + UTP => ADP + CTP + L-Glutamate + 2 H+ + Phosphate  (cytosol)
   Genes: WP_026377064.1

14. Dihydoorotic acid dehydrogenase (quinone8) (DHORD2)
   (S)-Dihydroorotate + Ubiquinone-8 => Orotate + Ubiquinol-8  (cytosol)
   Genes: WP_026374886.1

15. Orotate phosphoribosyltransferase (ORPT), EC 2.4.2.10
   Orotidine 5'-phosphate + Diphosphate <=> Orotate + 5-Phospho-alpha-D-ribose 1-diphosphate  (cytosol)
   Genes: WP_026376092.1

16. Glutamine phosphoribosyldiphosphate amidotransferase (GLUPRT), EC 2.4.2.14
   L-Glutamine + H2O + 5-Phospho-alpha-D-ribose 1-diphosphate => L-Glutamate + Diphosphate + 5-Phospho-beta-D-ribosylamine  (cytosol)
   Genes: WP_026375296.1

17. Phosphoribosylglycinamide synthase (PRAGSr), EC 6.3.4.13
   ATP + Glycine + 5-Phospho-beta-D-ribosylamine <=> ADP + N1-(5-Phospho-D-ribosyl)glycinamide + H+ + Phosphate  (cytosol)
   Genes: WP_026376203.1

18. Dihydroorotic acid (menaquinone-8) (DHORD5)
   (S)-Dihydroorotate + Menaquinone 8 => Menaquinol 8 + Orotate  (cytosol)
   Genes: WP_026374886.1

19. Dihydoorotic acid dehydrogenase  irreversible (DHORDi), EC 1.3.99.11
   (S)-Dihydroorotate + O2 => Hydrogen peroxide + Orotate  (cytosol)
   Genes: WP_026374886.1

20. IMP dehydrogenase (IMPD), EC 1.1.1.205
   H2O + IMP + NAD+ => H+ + NADH + Xanthosine 5'-phosphate  (cytosol)
   Genes: WP_026377241.1

21. GMP synthase (GMPS2), EC 6.3.5.2
   ATP + L-Glutamine + H2O + Xanthosine 5'-phosphate => AMP + L-Glutamate + GMP + 2 H+ + Diphosphate  (cytosol)
   Genes: WP_026377242.1

22. Orotidine-5'-phosphate decarboxylase (OMPDC), EC 4.1.1.23
   H+ + Orotidine 5'-phosphate => CO2 + UMP  (cytosol)
   Genes: WP_026374962.1

23. Phosphoribosylaminoimidazolesuccinocarboxamide synthase (PRASCSi), EC 6.3.2.6
   5-amino-1-(5-phospho-D-ribosyl)imidazole-4-carboxylate + L-Aspartate + ATP => (S)-2-[5-Amino-1-(5-phospho-D-ribosyl)imidazole-4-carboxamido]succinate + ADP + H+ + Phosphate  (cytosol)
   Genes: WP_026374975.1

Genes: WP_026375183.1, WP_026376420.1, WP_026376202.1, WP_026376425.1, WP_026376426.1, WP_034475190.1, WP_026377064.1, WP_026374886.1, WP_026374538.1, WP_026376723.1, WP_026374991.1, WP_026375296.1, WP_026377242.1, WP_026377241.1, WP_026374962.1, WP_026376092.1, WP_026376203.1, WP_026374990.1, WP_026374975.1, WP_026375666.1